A KEGG organism pathway
Organism: Sodalis ligni (Prokaryotes > Bacteria > Enterobacteria > Sodalis)
Genes are placed on KEGG's reference pathway by orthology. The organism may not use every step.

[Reaction sequence 1]
1. Acetyl-CoA <=> Acetyl phosphate. Acetyl-CoA + Orthophosphate <=> CoA + Acetyl phosphate (R00230, EC 2.3.1.8). Catalysed by phosphate acetyltransferase: pta (GTU79_19170).
2. Acetyl phosphate <=> Acetate. ATP + Acetate <=> ADP + Acetyl phosphate (R00315, EC 2.7.2.1). Catalysed by acetate kinase: GTU79_19165.

[Further reactions]
* Sulfoacetyl-CoA => Sulfoacetaldehyde. Sulfoacetaldehyde + CoA + NADP+ <=> Sulfoacetyl-CoA + NADPH + H+ (R09557, EC 1.2.1.81). Catalysed by sulfoacetaldehyde dehydrogenase: GTU79_10145.
* 2-Hydroxyethanesulfonate => Acetaldehyde. 2-Hydroxyethanesulfonate <=> Acetaldehyde + Sulfite (R12763, EC 4.4.1.38). Catalysed by isethionate sulfite-lyase: GTU79_10120.
* Taurine => 5-L-Glutamyl-taurine. (5-L-Glutamyl)-peptide + Taurine <=> Peptide + 5-L-Glutamyl-taurine (R01687, EC 2.3.2.2). Catalysed by gamma-glutamyltranspeptidase / glutathione hydrolase: ggt (GTU79_01165), GTU79_10790, GTU79_12090.

This pathway is Taurine and hypotaurine metabolism - Sodalis ligni.
KEGG pathway slig00430
Class: Metabolism > Metabolism of other amino acids

[Modules complete in this genome]
* Phosphate acetyltransferase-acetate kinase pathway, acetyl-CoA => acetate (M00579)
